# Protein biosynthesis > ribosome biogenesis > large ribosomal subunit (LSU) > LSU processome > 60S ribosomal subunit cytoplasmic maturation > maturation factor (REIL)

Organism: Solanum tuberosum
Source: MapMan bin assignment (PLAZA 5.0)

Genes assigned to this bin (2):
- LOC102580246 (zinc finger protein 622)
- LOC102583232 (zinc finger protein 622)

Identifier: 17.1.2.2.3.2
Parent bin: Protein biosynthesis > ribosome biogenesis > large ribosomal subunit (LSU) > LSU processome > 60S ribosomal subunit cytoplasmic maturation
